A KEGG organism pathway
Organism: Legionella spiritensis (Prokaryotes > Bacteria > other Gammaproteobacteria > Legionella)
Genes are placed on KEGG's reference pathway by orthology. The organism may not use every step.

[Reactions]
* 3-Oxo-OPC8-CoA => OPC6-CoA. OPC6-CoA + Acetyl-CoA <=> CoA + 3-Oxo-OPC8-CoA (R07891, EC 2.3.1.16). Catalysed by acetyl-CoA acyltransferase: fadA (NCTC12082_00565).
* 3-Oxo-OPC6-CoA => OPC4-CoA. OPC4-CoA + Acetyl-CoA <=> CoA + 3-Oxo-OPC6-CoA (R07895, EC 2.3.1.16). Catalysed by acetyl-CoA acyltransferase: fadA.
* 3-Oxo-OPC4-CoA => (+)-7-Isojasmonic acid CoA. (+)-7-Isojasmonic acid CoA + Acetyl-CoA <=> CoA + 3-Oxo-OPC4-CoA (R07899, EC 2.3.1.16). Catalysed by acetyl-CoA acyltransferase: fadA.
* Phosphatidylcholine => (9Z,12Z,15Z)-Octadecatrienoic acid. Phosphatidylcholine + H2O <=> 1-Acyl-sn-glycero-3-phosphocholine + (9Z,12Z,15Z)-Octadecatrienoic acid (R07859, EC 3.1.1.4). Catalysed by phospholipase A1/A2: pldA (NCTC12082_01982).
* Phosphatidylcholine => (9Z,12Z,15Z)-Octadecatrienoic acid. Phosphatidylcholine + H2O <=> 2-Acyl-sn-glycero-3-phosphocholine + (9Z,12Z,15Z)-Octadecatrienoic acid (R07860, EC 3.1.1.32). Catalysed by phospholipase A1/A2: pldA.

The pathway described above: alpha-Linolenic acid metabolism - Legionella spiritensis
KEGG pathway lss00592
Class: Metabolism > Lipid metabolism
